Organism: Hymenobacter gummosus. Proteins placed by automatic annotation (unreviewed entries).

Sub-pathway: 7,8-dihydroneopterin triphosphate from GTP
Step 1 of 1: GTP cyclohydrolase I (EC 3.5.4.16). Genes: folE (EJV47_11340, A0A3S0IP46)
  GTP + H2O = 7,8-dihydroneopterin 3'-triphosphate + formate + H(+) [RHEA:17473]

Pathway: 7,8-dihydroneopterin triphosphate biosynthesis (cofactor biosynthesis) in Hymenobacter gummosus.
